Tetrahydrofolate biosynthesis in Xenorhabdus bovienii str. kraussei Quebec

Class: Cofactor biosynthesis. Proteins placed by automatic annotation (unreviewed entries).

Sub-pathway: 2-amino-4-hydroxy-6-hydroxymethyl-7,8-dihydropteridine diphosphate from 7,8-dihydroneopterin triphosphate
Step 3 of 4: dihydroneopterin aldolase (EC 4.1.2.25); 7,8-dihydroneopterin epimerase (EC 5.1.99.8). Genes: folB (XBKQ1_2560008, A0A077PHY0)
  7,8-dihydroneopterin = 6-hydroxymethyl-7,8-dihydropterin + glycolaldehyde [RHEA:10540]
  7,8-dihydroneopterin = 7,8-dihydromonapterin [RHEA:45328]

Sub-pathway: 7,8-dihydrofolate from 2-amino-4-hydroxy-6-hydroxymethyl-7,8-dihydropteridine diphosphate and 4-aminobenzoate
Step 1 of 2: dihydropteroate synthase (EC 2.5.1.15). Genes: folP (XBKQ1_760028, A0A077PBF4)
  (7,8-dihydropterin-6-yl)methyl diphosphate + 4-aminobenzoate = 7,8-dihydropteroate + diphosphate [RHEA:19949]
Step 2 of 2: tetrahydrofolate synthase (EC 6.3.2.17); dihydrofolate synthase (EC 6.3.2.12). Genes: folC (XBKQ1_170020, A0A077P3B1)
  (6S)-5,6,7,8-tetrahydrofolyl-(gamma-L-Glu)(n) + L-glutamate + ATP = (6S)-5,6,7,8-tetrahydrofolyl-(gamma-L-Glu)(n+1) + ADP + phosphate + H(+) [RHEA:10580]
  7,8-dihydropteroate + L-glutamate + ATP = 7,8-dihydrofolate + ADP + phosphate + H(+) [RHEA:23584]
  (6R)-5,10-methylenetetrahydrofolyl-(gamma-L-Glu)(n) + L-glutamate + ATP = (6R)-5,10-methylenetetrahydrofolyl-(gamma-L-Glu)(n+1) + ADP + phosphate + H(+) [RHEA:51912]
  10-formyltetrahydrofolyl-(gamma-L-Glu)(n) + L-glutamate + ATP = 10-formyltetrahydrofolyl-(gamma-L-Glu)(n+1) + ADP + phosphate + H(+) [RHEA:51904]

Sub-pathway: 5,6,7,8-tetrahydrofolate from 7,8-dihydrofolate
Step 1 of 1: dihydrofolate reductase (EC 1.5.1.3). Genes: folA (XBKQ1_2560029, A0A077PGT0)
  (6S)-5,6,7,8-tetrahydrofolate + NADP(+) = 7,8-dihydrofolate + NADPH + H(+) [RHEA:15009]

Not placed at a step:
Other members. Genes: folK (XBKQ1_2480012, A0A077PK80)
